Organism: Lactobacillus hamsteri DSM 5661 = JCM 6256. Proteins placed by automatic annotation (unreviewed entries).

Member: glycine hydroxymethyltransferase (EC 2.1.2.1). Genes: glyA (FC39_GL001675, A0A0R1YF35)
  (6R)-5,10-methylene-5,6,7,8-tetrahydrofolate + glycine + H2O = (6S)-5,6,7,8-tetrahydrofolate + L-serine [RHEA:15481]
Member: formate--tetrahydrofolate ligase (EC 6.3.4.3). Genes: fhs (FC39_GL001472, A0A0R1Y6K9)
  (6S)-5,6,7,8-tetrahydrofolate + formate + ATP = (6R)-10-formyltetrahydrofolate + ADP + phosphate [RHEA:20221]
Member: methenyltetrahydrofolate cyclohydrolase (EC 3.5.4.9); methylenetetrahydrofolate dehydrogenase (NADP(+)) (EC 1.5.1.5). Genes: folD (FC39_GL001090, A0A0R1YG59)
  (6R)-5,10-methenyltetrahydrofolate + H2O = (6R)-10-formyltetrahydrofolate + H(+) [RHEA:23700]
  (6R)-5,10-methylene-5,6,7,8-tetrahydrofolate + NADP(+) = (6R)-5,10-methenyltetrahydrofolate + NADPH [RHEA:22812]

Pathway: tetrahydrofolate interconversion (one-carbon metabolism) in Lactobacillus hamsteri DSM 5661 = JCM 6256.
